679663.3 (emmamglass/ProbioticsAndWomensHealth): Benzoate degradation
Organism: Corynebacterium canis
6 reactions and 9 genes.
The model file names no subsystems; reactions are grouped by the subsystem or pathway that their identifiers have in BiGG, VMH, KEGG or MetaCyc, so a group may be only a fragment of its pathway.
Gene identifiers with a prefix, such as acad:UA74_15750, appear to be sequence matches in KEGG and can belong to other species.

1. 2-Hydroxy-4-oxobutane-1,2,4-tricarboxylate 2,3-hydro-lyase (rxn03089_c), EC 4.2.1.83
   4-Carboxy-4-hydroxy-2-oxoadipate <=> 4-Oxalomesaconate + H2O  (cytosol)
   Genes: acad:UA74_15750 or sacs:SUSAZ_05460 or sxi:SXIM_52210

2. 3-hydroxypimeloyl-CoA:NAD+ oxidoreductase (rxn03617_c), EC 1.1.1.259
   3-Hydroxypimelyl-CoA + NAD <=> 3-Ketopimelyl-CoA + NADH + H+  (cytosol)
   Genes: cbw:RR42_s3042

3. 4-Carboxymuconolactone carboxy-lyase (rxn02483_c), EC 4.1.1.44
   4-Carboxymuconolactone + H+ => CO2 + 3-oxoadipate-enol-lactone  (cytosol)
   Genes: sulj:SJPD1_2104

4. 4-Carboxymethylbut-3-en-4-olide enol-lactonohydrolase (rxn02144_c), EC 3.1.1.24
   3-oxoadipate-enol-lactone + H2O <=> 3-Oxoadipate + H+  (cytosol)
   Genes: mamo:A6B35_32460 or dez:DKM44_03600 or pvr:PverR02_23085

5. benzoate 1,2-dioxygenase (rxn03897_c), EC 1.14.12.10
   NADH + O2 + H+ + Benzoate => cis-1,2-dihydroxybenzoate + NAD  (cytosol)
   Genes: dtm:BJL86_1203

6. rxn03898 (rxn03898_c), EC 1.14.12.10
   NADPH + O2 + H+ + Benzoate => NADP + cis-1,2-dihydroxybenzoate  (cytosol)
   Genes: dtm:BJL86_1203

Genes: acad:UA74_15750, sacs:SUSAZ_05460, sxi:SXIM_52210, cbw:RR42_s3042, mamo:A6B35_32460, dez:DKM44_03600, pvr:PverR02_23085, sulj:SJPD1_2104, dtm:BJL86_1203